# Biosynthesis of various antibiotics - Dickeya aquatica
KEGG pathway daq00998
Organism: Dickeya aquatica (Prokaryotes > Bacteria > Enterobacteria > Dickeya)
Derived from the reference map by orthology, which does not show that the pathway is active here.
Class: Metabolism > Biosynthesis of other secondary metabolites

Reactions
Anthraniloyl-CoA => 2-Methylquinolin-4-ol. Anthraniloyl-CoA + 2 Malonyl-CoA <=> 2-Methylquinolin-4-ol + 3 CO2 + 3 CoA (R12049, EC 2.3.1.-). Catalysed by acyl carrier protein: acpP (DAQ1742_02841), DAQ1742_03417.
Prephenate => 3-[(4R)-4-Hydroxycyclohexa-1,5-dien-1-yl]-2-oxopropanoate. Prephenate <=> 3-[(4R)-4-Hydroxycyclohexa-1,5-dien-1-yl]-2-oxopropanoate + CO2 (R10934, EC 4.1.1.100). Catalysed by prephenate decarboxylase: bacA (DAQ1742_03406).
3-[(4R)-4-Hydroxycyclohexa-1,5-dien-1-yl]-2-oxopropanoate <=> 3-[(1E,4R)-4-Hydroxycyclohex-2-en-1-ylidene]-2-oxopropanoate (R11065, EC 5.3.3.19). Catalysed by 3-[(4R)-4-hydroxycyclohexa-1,5-dien-1-yl]-2-oxopropanoate isomerase: bacB (DAQ1742_03407).

Compounds on the reference map, across all species
ATP; Pyruvate; Acetyl-CoA; L-Glutamate; 2-Oxoglutarate; Oxaloacetate; L-Aspartate; FMN; L-Arginine; L-Serine; Phosphoenolpyruvate; L-Ornithine; L-Tyrosine; Malonyl-CoA; D-Fructose 6-phosphate; Nitrite; D-Glucose 6-phosphate; Anthranilate; Isopentenyl diphosphate; 3-Phospho-D-glycerate; Chorismate; Prephenate; D-Erythrose 4-phosphate; Geranylgeranyl diphosphate; L-Aspartate 4-semialdehyde; trans,trans-Farnesyl diphosphate; O-Acetyl-L-serine; O-Phospho-L-serine; 3-(4-Hydroxyphenyl)pyruvate; Puromycin; Pentalenene; Anthraniloyl-CoA; 3-Phosphonopyruvate; Phosphonoacetaldehyde; L-2,3-Diaminopropanoate; N(omega)-Hydroxyarginine; 2-Hydroxyethylphosphonate; (S)-2-Hydroxypropylphosphonate; Fosfomycin; 3'-Keto-3'-deoxy-ATP; 3'-Keto-3'-deoxy-AMP; 3'-Amino-3'-deoxy-AMP; N6,N6,O-Tridemethylpuromycin-5'-phosphate; N-Acetyl-N6,N6,O-tridemethylpuromycin-5'-phosphate; N-Acetyl-N6,O-didemethylpuromycin-5'-phosphate; N-Acetyl-O-demethylpuromycin-5'-phosphate; N-Acetyl-O-demethylpuromycin; N-Acetylpuromycin; Hydroxyurea; Cycloserine; Fumagillin; Aurachin D; 3-Amino-4-hydroxybenzoate; Kanosamine; Kanosamine 6-phosphate; Terpentetriene; Terpentedienyl diphosphate; Pentalen-13-al; Pentalenolactone F; Pentalenolactone D; 1-Deoxy-11-oxopentalenate; Neopentalenolactone D; 1-Deoxy-11beta-hydroxypentalenate; 1-Deoxypentalenate; Pentalenate; Pentalenolactone; O-Ureido-L-serine; O-Ureido-D-serine; 3-Dehydro-D-glucose 6-phosphate; L-Dihydroanticapsin; L-Anticapsin; Bacilysin; 3-[(4R)-4-Hydroxycyclohexa-1,5-dien-1-yl]-2-oxopropanoate; N3-Fumaroyl-L-2,3-diaminopropanoate; Dapdiamide A; Dapdiamide B; Dapdiamide C; 3-{[(2E)-4-Amino-4-oxobut-2-enoyl]amino}-L-alanine; 3-[(1E,4R)-4-Hydroxycyclohex-2-en-1-ylidene]-2-oxopropanoate; (3E)-3-[(1R,5R,6S)-5-Hydroxy-7-oxabicyclo[4.1.0]heptan-2-ylidene]-2-oxopropanoate; 3-[(1R,2S,5R,6S)-5-Hydroxy-7-oxabicyclo[4.1.0]heptan-2-yl]-2-oxopropanoate; Terpentecin; Aurachin B; 4-Hydroxy-2-methyl-3-oxo-4-[(2E,6E)-farnesyl]-3,4-dihydroquinoline 1-oxide; Aurachin C; N-[(2S)-2-Amino-2-carboxyethyl]-L-glutamate; 8-Amino-8-demethylriboflavin; Roseoflavin; 8-Demethyl-8-(methylamino)riboflavin; 8-Demethyl-8-formylriboflavin 5'-phosphate; 8-Carboxy-8-demethylriboflavin 5'-phosphate; 8-Amino-8-demethylriboflavin 5'-phosphate; 2-Methylquinolin-4-ol; Aurachin B epoxide; Aurachin A; Cytidine 5'-{[hydroxy(2-hydroxyethyl)phosphonoyl]phosphate}; Cytidine 5'-({hydroxy[(S)-2-hydroxypropyl]phosphonoyl}phosphate); (2S)-2-Nitrobutanedioate; Cremeomycin; 3-Amino-2-hydroxy-4-methoxybenzoate; 3-Amino-2,4-dihydroxybenzoate; (+)-exo-beta-Bergamotene; Fumagillol; 5-Dehydrofumagillol; 5-Dehydro-6-demethoxyfumagillol; 5-Dehydro-6-demethoxy-6-hydroxyfumagillol; Prefumagillin; Dodecapentaenoyl-[acyl-carrier protein]

Related pathways
Glycolysis / Gluconeogenesis; Citrate cycle (TCA cycle); Pentose phosphate pathway; Arginine biosynthesis; Alanine, aspartate and glutamate metabolism; Glycine, serine and threonine metabolism; Phenylalanine, tyrosine and tryptophan biosynthesis; Terpenoid backbone biosynthesis
